L-serine biosynthesis in Lysobacter enzymogenes

Class: Amino-acid biosynthesis. Proteins placed by automatic annotation (unreviewed entries).

Sub-pathway: L-serine from 3-phospho-D-glycerate
Step 1 of 3: phosphoglycerate dehydrogenase (EC 1.1.1.95); 2-oxoglutarate reductase (EC 1.1.1.399). Genes: serA (GLE_1332, A0A0S2DDW5)
  (2R)-3-phosphoglycerate + NAD(+) = 3-phosphooxypyruvate + NADH + H(+) [RHEA:12641]
  (R)-2-hydroxyglutarate + NAD(+) = 2-oxoglutarate + NADH + H(+) [RHEA:49612]
Step 2 of 3: phosphoserine transaminase (EC 2.6.1.52). Genes: serC (GLE_2984, A0A0S2DIH0)
  O-phospho-L-serine + 2-oxoglutarate = 3-phosphooxypyruvate + L-glutamate [RHEA:14329]
  4-(phosphooxy)-L-threonine + 2-oxoglutarate = (R)-3-hydroxy-2-oxo-4-phosphooxybutanoate + L-glutamate [RHEA:16573]
